One subsystem of EMBL GEMs Nocardiopsis chromatogenes YIM 90109, a genome-scale metabolic model of Nocardiopsis chromatogenes YIM 90109: 30 reactions and 35 genes.
The model file names no subsystems; reactions are grouped by the subsystem or pathway that their identifiers have in BiGG, VMH, KEGG or MetaCyc, so a group may be only a fragment of its pathway.

1. Acetylornithine deacetylase, EC 3.5.1.16
   N2-Acetyl-L-ornithine + H2O => Acetate + Ornithine  (cytosol)
   Genes: WP_083939647.1

2. Ornithine carbamoyltransferase, EC 2.1.3.3
   Carbamoyl phosphate + Ornithine <=> L-Citrulline + H+ + Phosphate  (cytosol)
   Genes: WP_017625737.1

3. Argininosuccinate synthase, EC 6.3.4.5
   L-Aspartate + ATP + L-Citrulline => AMP + N(omega)-(L-Arginino)succinate + H+ + Diphosphate  (cytosol)
   Genes: WP_017625735.1

4. Argininosuccinate lyase, EC 4.3.2.1
   N(omega)-(L-Arginino)succinate <=> L-Arginine + Fumarate  (cytosol)
   Genes: WP_026123686.1

5. Ornithine cyclodeaminase, EC 4.3.1.12
   Ornithine => Ammonium + L-Proline  (cytosol)
   Genes: WP_017621976.1 or WP_017624191.1 or WP_017627235.1

6. Proline dehydrogenase, EC 1.5.99.8
   FAD + L-Proline => 1-Pyrroline-5-carboxylate + FADH2 + H+  (cytosol)
   Genes: WP_017626335.1 or WP_017626796.1 or WP_017627428.1

7. 1-pyrroline-5-carboxylate dehydrogenase, EC 1.5.1.12
   1-Pyrroline-5-carboxylate + 2 H2O + NAD+ => L-Glutamate + H+ + NADH  (cytosol)
   Genes: WP_017626335.1 or WP_017626797.1 or WP_017627428.1

8. N-acetylglutamate synthase, EC 2.3.1.1
   Acetyl-CoA + L-Glutamate => N-Acetyl-L-glutamate + CoA + H+  (cytosol)
   Genes: WP_017625740.1 or WP_026123296.1

9. Acetylglutamate kinase, EC 2.7.2.8
   N-Acetyl-L-glutamate + ATP => N-Acetyl-L-glutamyl 5-phosphate + ADP  (cytosol)
   Genes: WP_017625739.1

10. N-acetyl-g-glutamyl-phosphate reductase, EC 1.2.1.38
   N-Acetyl-L-glutamate 5-semialdehyde + NADP+ + Phosphate <=> N-Acetyl-L-glutamyl 5-phosphate + H+ + NADPH  (cytosol)
   Genes: WP_017625741.1

11. Acetylornithine transaminase, EC 2.6.1.11
   N2-Acetyl-L-ornithine + 2-Oxoglutarate <=> N-Acetyl-L-glutamate 5-semialdehyde + L-Glutamate  (cytosol)
   Genes: WP_017625738.1 or WP_017627464.1

12. N-acetylornithine deacetylase
   N-Acetyl-L-glutamate 5-semialdehyde + H2O => Acetate + L-Glutamate 5-semialdehyde  (cytosol)
   Genes: WP_083939647.1

13. L-glutamate 5-semialdehyde dehydratase (spontaneous)
   L-Glutamate 5-semialdehyde => 1-Pyrroline-5-carboxylate + H+ + H2O  (cytosol)
   Genes: none (spontaneous)

14. Pyrroline-5-carboxylate reductase, EC 1.5.1.2
   1-Pyrroline-5-carboxylate + 2 H+ + NADPH => NADP+ + L-Proline  (cytosol)
   Genes: WP_017623160.1 or WP_017625479.1

15. Pyrroline-5-carboxylate reductase(nadh), EC 1.5.99.8
   1-Pyrroline-5-carboxylate + 2 H+ + NADH => NAD+ + L-Proline  (cytosol)
   Genes: WP_017623160.1 or WP_017625479.1

16. Glutamate 5-kinase, EC 2.7.2.11
   ATP + L-Glutamate => ADP + L-Glutamate 5-phosphate  (cytosol)
   Genes: WP_017626609.1

17. Glutamate-5-semialdehyde dehydrogenase, EC 1.2.1.41
   L-Glutamate 5-phosphate + H+ + NADPH => L-Glutamate 5-semialdehyde + NADP+ + Phosphate  (cytosol)
   Genes: WP_017626608.1

18. Glutamate 5 semialdehyde dehydrogenase, EC 1.2.1.41
   L-Glutamate 5-phosphate + H+ + NADH => L-Glutamate 5-semialdehyde + NAD+ + Phosphate  (cytosol)
   Genes: WP_017626608.1

19. Ornithine transaminase, EC 2.6.1.13
   2-Oxoglutarate + Ornithine => L-Glutamate + L-Glutamate 5-semialdehyde  (cytosol)
   Genes: WP_017622594.1 or WP_017627464.1

20. Adenosylmethionine decarboxylase, EC 4.1.1.50
   S-Adenosyl-L-methionine + H+ => S-Adenosylmethioninamine + CO2  (cytosol)

21. Spermidine synthase, EC 2.5.1.16
   S-Adenosylmethioninamine + Putrescine => 5-Methylthioadenosine + H+ + Spermidine  (cytosol)
   Genes: WP_017625887.1

22. Methylthioadenosine nucleosidase, EC 3.2.2.9
   5-Methylthioadenosine + H2O => 5-Methylthio-D-ribose + Adenine  (cytosol)

23. Agmatinase, EC 3.5.3.11
   Agmatine + H2O => Putrescine + Urea  (cytosol)
   Genes: WP_017627652.1

24. Putrescine Transaminase, EC 2.6.1.82
   2-Oxoglutarate + Putrescine => 4-Aminobutanal + L-Glutamate  (cytosol)
   Genes: WP_017627464.1

25. Aminobutyraldehyde dehydrogenase, EC 1.2.1.3
   4-Aminobutanal + H2O + NAD+ => 4-Aminobutanoate + 2 H+ + NADH  (cytosol)
   Genes: WP_017622820.1 or WP_026123200.1

26. Aminopeptidase (pro-gly)
   H2O + L-Prolinylglycine => Glycine + L-Proline  (cytosol)
   Genes: WP_017627504.1

27. Carbamoyl-phosphate synthase (glutamine-hydrolysing), EC 6.3.5.5
   2 ATP + L-Glutamine + H2O + Bicarbonate => 2 ADP + Carbamoyl phosphate + L-Glutamate + 2 H+ + Phosphate  (cytosol)
   Genes: WP_017622270.1 or WP_051061553.1

28. Gamma-hydroxybutyrate dehydrogenase (NADH), EC 1.1.1.61
   H+ + NADH + Succinic semialdehyde <=> Gamma-hydroxybutyrate + NAD+  (cytosol)
   Genes: WP_017627175.1

29. Succinate-semialdehyde dehydrogenase (NAD), EC 1.2.1.24
   H2O + NAD+ + Succinic semialdehyde => 2 H+ + NADH + Succinate  (cytosol)
   Genes: WP_017625179.1 or WP_017625880.1 or WP_017627192.1

30. Succinate-semialdehyde dehydrogenase (NADP), EC 1.2.1.79
   H2O + NADP+ + Succinic semialdehyde => 2 H+ + NADPH + Succinate  (cytosol)
   Genes: WP_017623299.1 or WP_017625880.1 or WP_017626655.1 or WP_017627192.1

Genes: WP_017622820.1, WP_026123200.1, WP_017625739.1, WP_017625740.1, WP_026123296.1, WP_083939647.1, WP_017625738.1, WP_017627464.1, WP_017627652.1, WP_017625741.1, WP_017627504.1, WP_026123686.1, WP_017625735.1, WP_017622270.1, WP_051061553.1, WP_017626608.1, WP_017627175.1, WP_017626609.1, WP_017625737.1, WP_017621976.1, WP_017624191.1, WP_017627235.1, WP_017622594.1, WP_017626335.1, WP_017626797.1, WP_017627428.1, WP_017623160.1, WP_017625479.1, WP_017626796.1, WP_017625887.1, WP_017625179.1, WP_017625880.1, WP_017627192.1, WP_017623299.1, WP_017626655.1

Subsystem: Arginine and proline metabolism